Organism: Filobasidium floriforme. Proteins placed by automatic annotation (unreviewed entries).

Sub-pathway: L-valine from pyruvate
Step 1 of 4: acetolactate synthase (EC 2.2.1.6). Genes: FFLO_03685 (A0A8K0JLQ7)
  2 pyruvate + H(+) = (2S)-2-acetolactate + CO2 [RHEA:25249]
Step 2 of 4: ketol-acid reductoisomerase (NADP(+)) (EC 1.1.1.86); ketol-acid reductoisomerase [NAD(P)(+)] (EC 1.1.1.383). Genes: FFLO_02122 (A0A8K0JNC6)
  (2R)-2,3-dihydroxy-3-methylbutanoate + NADP(+) = (2S)-2-acetolactate + NADPH + H(+) [RHEA:22068]
  (2R,3R)-2,3-dihydroxy-3-methylpentanoate + NADP(+) = (S)-2-ethyl-2-hydroxy-3-oxobutanoate + NADPH + H(+) [RHEA:13493]
Step 3 of 4: dihydroxy-acid dehydratase (EC 4.2.1.9). Genes: FFLO_06739 (A0A8K0JEN3)
  (2R)-2,3-dihydroxy-3-methylbutanoate = 3-methyl-2-oxobutanoate + H2O [RHEA:24809]
  (2R,3R)-2,3-dihydroxy-3-methylpentanoate = (S)-3-methyl-2-oxopentanoate + H2O [RHEA:27694]
Step 3 of 4: dihydroxy-acid dehydratase (EC 4.2.1.9). Genes: FFLO_00589 (A0A8K0NTD8)
  (2R,3R)-2,3-dihydroxy-3-methylpentanoate = (S)-3-methyl-2-oxopentanoate + H2O [RHEA:27694]
  (2R)-2,3-dihydroxy-3-methylbutanoate = 3-methyl-2-oxobutanoate + H2O [RHEA:24809]

Not placed at a step:
Other members. Genes: FFLO_06591 (A0A8K0JF29)

Pathway: L-valine biosynthesis (amino-acid biosynthesis) in Filobasidium floriforme.
